# Protein translocation > plasmodesmata intercellular trafficking

Organism: Chara braunii
Source: MapMan bin assignment (PLAZA 5.0)

Protein translocation > plasmodesmata intercellular trafficking > regulatory protein (SIEL) (1):
CBR_g8780

Identifier: 23.6
Parent bin: Protein translocation
Child terms with annotated genes: Protein translocation > plasmodesmata intercellular trafficking > regulatory protein (SIEL) (1)
